L-asparagine biosynthesis in Cyprinus carpio carpio

Class: Amino-acid biosynthesis. Proteins placed by automatic annotation (unreviewed entries).

Sub-pathway: L-asparagine from L-aspartate (L-Gln route)
Step 1 of 1: asparagine synthase (glutamine-hydrolyzing) (EC 6.3.5.4). Genes: ENSCCRG00000039238.2 (A0A8C1E751)
  L-aspartate + L-glutamine + ATP + H2O = L-asparagine + L-glutamate + AMP + diphosphate + H(+) [RHEA:12228]
